# Photosynthesis > photorespiration > glycerate kinase

Organism: Eragrostis curvula
Source: MapMan bin assignment (PLAZA 5.0)

Genes assigned to this bin (2):
- EJB05_17395
- EJB05_55774

Identifier: 1.3.7
Parent bin: Photosynthesis > photorespiration
